EMBL GEMs Kitasatospora cheerisanensis KCTC 2395: Cell Envelope Biosynthesis
Organism: Kitasatospora cheerisanensis KCTC 2395
118 reactions and 59 genes.
The model file names no subsystems; reactions are grouped by the subsystem or pathway that their identifiers have in BiGG, VMH, KEGG or MetaCyc, so a group may be only a fragment of its pathway.

1. 3-oxoacyl-[acyl-carrier-protein] reductase (n-C4:0) (3OAR40), EC 1.1.1.100
   Acetoacetyl-ACP + H+ + Nicotinamide adenine dinucleotide phosphate - reduced <=> (3R)-3-Hydroxyacyl-[acyl-carrier protein] + Nicotinamide adenine dinucleotide phosphate  (cytosol)
   Genes: WP_035861964.1 or WP_035864662.1 or WP_035868489.1 or WP_084224001.1

2. 3-hydroxyacyl-[acyl-carrier-protein] dehydratase (n-C4:0) (3HAD40), EC 4.2.1.58
   (3R)-3-Hydroxyacyl-[acyl-carrier protein] => But-2-enoyl-[acyl-carrier protein] + H2O  (cytosol)
   Genes: WP_051653247.1

3. Enoyl-[acyl-carrier-protein] reductase (NADH) (n-C4:0) (EAR40x), EC 2.3.1.-
   But-2-enoyl-[acyl-carrier protein] + H+ + Nicotinamide adenine dinucleotide - reduced => Butyryl-ACP (n-C4:0ACP) + Nicotinamide adenine dinucleotide  (cytosol)
   Genes: WP_035857968.1

4. 3-oxoacyl-[acyl-carrier-protein] synthase (n-C6:0) (3OAS60), EC 2.3.1.86
   Butyryl-ACP (n-C4:0ACP) + H+ + Malonyl-[acyl-carrier protein] => 3-Oxohexanoyl-[acyl-carrier protein] + Acyl carrier protein + CO2  (cytosol)
   Genes: WP_035862361.1 or WP_035863633.1 or WP_035864511.1 or WP_035867401.1 or WP_084224027.1 or WP_084224028.1

5. 3-oxoacyl-[acyl-carrier-protein] reductase (n-C6:0) (3OAR60), EC 2.3.1.86
   3-Oxohexanoyl-[acyl-carrier protein] + H+ + Nicotinamide adenine dinucleotide phosphate - reduced <=> (R)-3-Hydroxyhexanoyl-[acyl-carrier protein] + Nicotinamide adenine dinucleotide phosphate  (cytosol)
   Genes: WP_035861964.1 or WP_035864662.1 or WP_035868489.1 or WP_084224001.1

6. 3-hydroxyacyl-[acyl-carrier-protein] dehydratase (n-C6:0) (3HAD60), EC 4.2.1.59
   (R)-3-Hydroxyhexanoyl-[acyl-carrier protein] => H2O + Trans-Hex-2-enoyl-[acyl-carrier protein]  (cytosol)
   Genes: WP_051653247.1

7. Enoyl-[acyl-carrier-protein] reductase (NADH) (n-C6:0) (EAR60x), EC 2.3.1.-
   H+ + Nicotinamide adenine dinucleotide - reduced + Trans-Hex-2-enoyl-[acyl-carrier protein] => Hexanoyl-ACP (n-C6:0ACP) + Nicotinamide adenine dinucleotide  (cytosol)
   Genes: WP_035857968.1

8. 3-oxoacyl-[acyl-carrier-protein] synthase (n-C8:0) (3OAS80), EC 2.3.1.86
   H+ + Hexanoyl-ACP (n-C6:0ACP) + Malonyl-[acyl-carrier protein] => 3-Oxooctanoyl-[acyl-carrier protein] + Acyl carrier protein + CO2  (cytosol)
   Genes: WP_035862361.1 or WP_035863633.1 or WP_035864511.1 or WP_035867401.1 or WP_084224027.1 or WP_084224028.1

9. 3-oxoacyl-[acyl-carrier-protein] reductase (n-C8:0) (3OAR80), EC 2.3.1.86
   3-Oxooctanoyl-[acyl-carrier protein] + H+ + Nicotinamide adenine dinucleotide phosphate - reduced <=> (R)-3-Hydroxyoctanoyl-[acyl-carrier protein] + Nicotinamide adenine dinucleotide phosphate  (cytosol)
   Genes: WP_035861964.1 or WP_035864662.1 or WP_035868489.1 or WP_084224001.1

10. 3-hydroxyacyl-[acyl-carrier-protein] dehydratase (n-C8:0) (3HAD80), EC 4.2.1.59
   (R)-3-Hydroxyoctanoyl-[acyl-carrier protein] => H2O + Trans-Oct-2-enoyl-[acyl-carrier protein]  (cytosol)
   Genes: WP_051653247.1

11. Enoyl-[acyl-carrier-protein] reductase (NADH) (n-C8:0) (EAR80x), EC 2.3.1.-
   H+ + Nicotinamide adenine dinucleotide - reduced + Trans-Oct-2-enoyl-[acyl-carrier protein] => Nicotinamide adenine dinucleotide + Octanoyl-ACP (n-C8:0ACP)  (cytosol)
   Genes: WP_035857968.1

12. 3-oxoacyl-[acyl-carrier-protein] synthase (n-C10:0) (3OAS100), EC 2.3.1.86
   H+ + Malonyl-[acyl-carrier protein] + Octanoyl-ACP (n-C8:0ACP) => 3-Oxodecanoyl-[acyl-carrier protein] + Acyl carrier protein + CO2  (cytosol)
   Genes: WP_035862361.1 or WP_035863633.1 or WP_035864511.1 or WP_035867401.1 or WP_084224027.1 or WP_084224028.1

13. 3-oxoacyl-[acyl-carrier-protein] reductase (n-C10:0) (3OAR100), EC 2.3.1.86
   3-Oxodecanoyl-[acyl-carrier protein] + H+ + Nicotinamide adenine dinucleotide phosphate - reduced <=> (R)-3-Hydroxydecanoyl-[acyl-carrier protein] + Nicotinamide adenine dinucleotide phosphate  (cytosol)
   Genes: WP_035861964.1 or WP_035864662.1 or WP_035868489.1 or WP_084224001.1

14. 3-hydroxyacyl-[acyl-carrier-protein] dehydratase (n-C10:0) (3HAD100), EC 4.2.1.59
   (R)-3-Hydroxydecanoyl-[acyl-carrier protein] => H2O + Trans-Dec-2-enoyl-[acyl-carrier protein]  (cytosol)
   Genes: WP_051653247.1

15. Enoyl-[acyl-carrier-protein] reductase (NADH) (n-C10:0) (EAR100x), EC 2.3.1.-
   H+ + Nicotinamide adenine dinucleotide - reduced + Trans-Dec-2-enoyl-[acyl-carrier protein] => Decanoyl-ACP (n-C10:0ACP) + Nicotinamide adenine dinucleotide  (cytosol)
   Genes: WP_035857968.1

16. 3-oxoacyl-[acyl-carrier-protein] synthase (n-C12:0) (3OAS120), EC 2.3.1.86
   Decanoyl-ACP (n-C10:0ACP) + H+ + Malonyl-[acyl-carrier protein] => 3-Oxododecanoyl-[acyl-carrier protein] + Acyl carrier protein + CO2  (cytosol)
   Genes: WP_035862361.1 or WP_035863633.1 or WP_035864511.1 or WP_035867401.1 or WP_084224027.1 or WP_084224028.1

17. 3-oxoacyl-[acyl-carrier-protein] reductase (n-C12:0) (3OAR120), EC 2.3.1.86
   3-Oxododecanoyl-[acyl-carrier protein] + H+ + Nicotinamide adenine dinucleotide phosphate - reduced <=> (R)-3-Hydroxydodecanoyl-[acyl-carrier protein] + Nicotinamide adenine dinucleotide phosphate  (cytosol)
   Genes: WP_035861964.1 or WP_035864662.1 or WP_035868489.1 or WP_084224001.1

18. 3-hydroxyacyl-[acyl-carrier-protein] dehydratase (n-C12:0) (3HAD120), EC 4.2.1.59
   (R)-3-Hydroxydodecanoyl-[acyl-carrier protein] => H2O + Trans-Dodec-2-enoyl-[acyl-carrier protein]  (cytosol)
   Genes: WP_051653247.1

19. Enoyl-[acyl-carrier-protein] reductase (NADH) (n-C12:0) (EAR120x), EC 2.3.1.-
   H+ + Nicotinamide adenine dinucleotide - reduced + Trans-Dodec-2-enoyl-[acyl-carrier protein] => Dodecanoyl-ACP (n-C12:0ACP) + Nicotinamide adenine dinucleotide  (cytosol)
   Genes: WP_035857968.1

20. 3-oxoacyl-[acyl-carrier-protein] synthase (n-C14:0) (3OAS140), EC 2.3.1.86
   Dodecanoyl-ACP (n-C12:0ACP) + H+ + Malonyl-[acyl-carrier protein] => 3-Oxotetradecanoyl-[acyl-carrier protein] + Acyl carrier protein + CO2  (cytosol)
   Genes: WP_035862361.1 or WP_035863633.1 or WP_035864511.1 or WP_035867401.1 or WP_084224027.1 or WP_084224028.1

21. 3-oxoacyl-[acyl-carrier-protein] reductase (n-C14:0) (3OAR140), EC 2.3.1.86
   3-Oxotetradecanoyl-[acyl-carrier protein] + H+ + Nicotinamide adenine dinucleotide phosphate - reduced <=> (R)-3-Hydroxytetradecanoyl-[acyl-carrier protein] + Nicotinamide adenine dinucleotide phosphate  (cytosol)
   Genes: WP_035861964.1 or WP_035864662.1 or WP_035868489.1 or WP_084224001.1

22. 3-hydroxyacyl-[acyl-carrier-protein] dehydratase (n-C14:0) (3HAD140), EC 4.2.1.59
   (R)-3-Hydroxytetradecanoyl-[acyl-carrier protein] => H2O + Trans-Tetradec-2-enoyl-[acyl-carrier protein]  (cytosol)
   Genes: WP_051653247.1

23. Enoyl-[acyl-carrier-protein] reductase (NADH) (n-C14:0) (EAR140x), EC 2.3.1.-
   H+ + Nicotinamide adenine dinucleotide - reduced + Trans-Tetradec-2-enoyl-[acyl-carrier protein] => Myristoyl-ACP (n-C14:0ACP) + Nicotinamide adenine dinucleotide  (cytosol)
   Genes: WP_035857968.1

24. 3-oxoacyl-[acyl-carrier-protein] synthase (n-C16:0) (3OAS160), EC 2.3.1.86
   H+ + Malonyl-[acyl-carrier protein] + Myristoyl-ACP (n-C14:0ACP) => 3-Oxohexadecanoyl-[acyl-carrier protein] + Acyl carrier protein + CO2  (cytosol)
   Genes: WP_035862361.1 or WP_035863633.1 or WP_035864511.1 or WP_035867401.1 or WP_084224027.1 or WP_084224028.1

25. 3-oxoacyl-[acyl-carrier-protein] reductase (n-C16:0) (3OAR160), EC 2.3.1.86
   3-Oxohexadecanoyl-[acyl-carrier protein] + H+ + Nicotinamide adenine dinucleotide phosphate - reduced <=> R-3-hydroxypalmitoyl-[acyl-carrier protein] + Nicotinamide adenine dinucleotide phosphate  (cytosol)
   Genes: WP_035861964.1 or WP_035864662.1 or WP_035868489.1 or WP_084224001.1

26. 3-hydroxyacyl-[acyl-carrier-protein] dehydratase (n-C16:0) (3HAD160), EC 4.2.1.59
   R-3-hydroxypalmitoyl-[acyl-carrier protein] => H2O + Trans-Hexadec-2-enoyl-[acyl-carrier protein]  (cytosol)
   Genes: WP_051653247.1

27. Enoyl-[acyl-carrier-protein] reductase (NADH) (n-C16:0) (EAR160x), EC 1.3.1.9
   H+ + Nicotinamide adenine dinucleotide - reduced + Trans-Hexadec-2-enoyl-[acyl-carrier protein] => Nicotinamide adenine dinucleotide + Palmitoyl-ACP (n-C16:0ACP)  (cytosol)
   Genes: WP_035857968.1

28. 3-oxoacyl-[acyl-carrier-protein] synthase (n-C18:0) (3OAS180), EC 2.3.1.41
   H+ + Malonyl-[acyl-carrier protein] + Palmitoyl-ACP (n-C16:0ACP) => 3-Oxooctadecanoyl-[acyl-carrier protein] + Acyl carrier protein + CO2  (cytosol)
   Genes: WP_035862361.1 or WP_035863633.1 or WP_035864511.1 or WP_035867401.1 or WP_084224027.1 or WP_084224028.1

29. 3-oxoacyl-[acyl-carrier-protein] reductase (n-C18:0) (3OAR180), EC 1.1.1.100
   3-Oxooctadecanoyl-[acyl-carrier protein] + H+ + Nicotinamide adenine dinucleotide phosphate - reduced <=> (R)-3-Hydroxyoctadecanoyl-[acyl-carrier protein] + Nicotinamide adenine dinucleotide phosphate  (cytosol)
   Genes: WP_035861964.1 or WP_035864662.1 or WP_035868489.1 or WP_084224001.1

30. 3-hydroxyacyl-[acyl-carrier-protein] dehydratase (n-C18:0) (3HAD180), EC 4.2.1.61
   (R)-3-Hydroxyoctadecanoyl-[acyl-carrier protein] => H2O + Trans-octadec-2-enoyl-[acyl-carrier protein]  (cytosol)
   Genes: WP_051653247.1

31. Enoyl-[acyl-carrier-protein] reductase (NADH) (n-C18:0) (EAR180x), EC 1.3.1.9
   H+ + Nicotinamide adenine dinucleotide - reduced + Trans-octadec-2-enoyl-[acyl-carrier protein] => Nicotinamide adenine dinucleotide + Octadecanoyl-ACP (n-C18:0ACP)  (cytosol)
   Genes: WP_035857968.1

32. Acyl-[acyl-carrier-protein] synthetase (n-C14:0) (AACPS1), EC 6.2.1.20
   Acyl carrier protein + ATP + Tetradecanoate (n-C14:0) => AMP + Myristoyl-ACP (n-C14:0ACP) + Diphosphate  (cytosol)
   Genes: WP_035861782.1 or WP_035871011.1

33. Acyl-[acyl-carrier-protein] synthetase  (n-C14:1) (AACPS2), EC 6.2.1.20
   Acyl carrier protein + ATP + Tetradecenoate (n-C14:1) => AMP + Diphosphate + Cis-tetradec-7-enoyl-[acyl-carrier protein] (n-C14:1)  (cytosol)
   Genes: WP_035861782.1 or WP_035871011.1

34. 3-oxoacyl-[acyl-carrier-protein] synthase (n-C16:1) (3OAS161), EC 2.3.1.41
   H+ + Malonyl-[acyl-carrier protein] + Cis-tetradec-7-enoyl-[acyl-carrier protein] (n-C14:1) => 3-oxo-cis-palm-9-eoyl-[acyl-carrier protein] + Acyl carrier protein + CO2  (cytosol)
   Genes: WP_035862361.1 or WP_035863633.1 or WP_035864511.1 or WP_084224028.1

35. 3-oxoacyl-[acyl-carrier-protein] reductase (n-C16:1) (3OAR161), EC 1.1.1.100
   3-oxo-cis-palm-9-eoyl-[acyl-carrier protein] + H+ + Nicotinamide adenine dinucleotide phosphate - reduced => (R)-3-hydroxy-cis-palm-9-eoyl-[acyl-carrier protein] + Nicotinamide adenine dinucleotide phosphate  (cytosol)
   Genes: WP_035861964.1 or WP_035864662.1 or WP_035868489.1 or WP_084224001.1

36. 3-hydroxyacyl-[acyl-carrier-protein] dehydratase (n-C16:1) (3HAD161), EC 4.2.1.61
   (R)-3-hydroxy-cis-palm-9-eoyl-[acyl-carrier protein] => H2O + Trans-3-cis-9-palmitoleoyl-[acyl-carrier protein]  (cytosol)
   Genes: WP_051653247.1

37. Enoyl-[acyl-carrier-protein] reductase (NADH) (n-C16:1) (EAR161x), EC 1.3.1.9
   H+ + Nicotinamide adenine dinucleotide - reduced + Trans-3-cis-9-palmitoleoyl-[acyl-carrier protein] => Cis-hexadec-9-enoyl-[acyl-carrier protein] (n-C16:1) + Nicotinamide adenine dinucleotide  (cytosol)
   Genes: WP_035857968.1

38. 3-oxoacyl-[acyl-carrier-protein] synthase (n-C18:1) (3OAS181), EC 2.3.1.179
   H+ + Cis-hexadec-9-enoyl-[acyl-carrier protein] (n-C16:1) + Malonyl-[acyl-carrier protein] => 3-oxo-cis-vacc-11-enoyl-[acyl-carrier protein] + Acyl carrier protein + CO2  (cytosol)
   Genes: WP_035862361.1 or WP_035863633.1 or WP_035864511.1 or WP_035867401.1 or WP_084224027.1 or WP_084224028.1

39. 3-oxoacyl-[acyl-carrier-protein] reductase (n-C18:1) (3OAR181), EC 1.1.1.100
   3-oxo-cis-vacc-11-enoyl-[acyl-carrier protein] + H+ + Nicotinamide adenine dinucleotide phosphate - reduced => (R)-3-hydroxy-cis-vacc-11-enoyl-[acyl-carrier protein] + Nicotinamide adenine dinucleotide phosphate  (cytosol)
   Genes: WP_035861964.1 or WP_035864662.1 or WP_035868489.1 or WP_084224001.1

40. 3-hydroxyacyl-[acyl-carrier-protein] dehydratase (n-C18:1) (3HAD181), EC 4.2.1.61
   (R)-3-hydroxy-cis-vacc-11-enoyl-[acyl-carrier protein] => H2O + Trans-3-cis-11-vacceoyl-[acyl-carrier protein]  (cytosol)
   Genes: WP_051653247.1

41. Enoyl-[acyl-carrier-protein] reductase (NADH) (n-C18:1) (EAR181x), EC 1.3.1.9
   H+ + Nicotinamide adenine dinucleotide - reduced + Trans-3-cis-11-vacceoyl-[acyl-carrier protein] => Nicotinamide adenine dinucleotide + Cis-octadec-11-enoyl-[acyl-carrier protein] (n-C18:1)  (cytosol)
   Genes: WP_035857968.1

42. Acyl-[acyl-carrier-protein] synthetase  (n-C16:0) (AACPS3), EC 6.2.1.20
   Acyl carrier protein + ATP + Hexadecanoate (n-C16:0) => AMP + Palmitoyl-ACP (n-C16:0ACP) + Diphosphate  (cytosol)
   Genes: WP_035861782.1 or WP_035871011.1

43. Acyl-[acyl-carrier-protein] synthetase  (n-C16:1) (AACPS4)
   Acyl carrier protein + ATP + Hexadecenoate (n-C16:1) => AMP + Cis-hexadec-9-enoyl-[acyl-carrier protein] (n-C16:1) + Diphosphate  (cytosol)
   Genes: WP_035861782.1 or WP_035871011.1

44. Acyl-[acyl-carrier-protein] synthetase  (n-C18:1) (AACPS5)
   Acyl carrier protein + ATP + Octadecenoate (n-C18:1) => AMP + Cis-octadec-11-enoyl-[acyl-carrier protein] (n-C18:1) + Diphosphate  (cytosol)
   Genes: WP_035861782.1 or WP_035871011.1

45. Acyl-[acyl-carrier-protein] synthetase  (n-C18:0) (AACPS6), EC 6.2.1.20
   Acyl carrier protein + ATP + Octadecanoate (n-C18:0) => AMP + Octadecanoyl-ACP (n-C18:0ACP) + Diphosphate  (cytosol)
   Genes: WP_035861782.1 or WP_035871011.1

46. Acyl-[acyl-carrier-protein] synthetase  (n-C12:0) (AACPS7), EC 6.2.1.
   Acyl carrier protein + ATP + Dodecanoate (n-C12:0) => AMP + Dodecanoyl-ACP (n-C12:0ACP) + Diphosphate  (cytosol)
   Genes: WP_035861782.1 or WP_035871011.1

47. Acyl-[acyl-carrier-protein] synthetase  (n-C10:0) (AACPS8), EC 6.2.1.20
   Acyl carrier protein + ATP + Decanoate (n-C10:0) => AMP + Decanoyl-ACP (n-C10:0ACP) + Diphosphate  (cytosol)
   Genes: WP_035861782.1 or WP_035871011.1

48. Acyl-[acyl-carrier-protein] synthetase  (n-C8:0) (AACPS9), EC 6.2.1.
   Acyl carrier protein + ATP + Octanoate (n-C8:0) => AMP + Octanoyl-ACP (n-C8:0ACP) + Diphosphate  (cytosol)
   Genes: WP_035861782.1 or WP_035871011.1

49. Trans-2-decenoyl-ACP isomerase (T2DECAI)
   Trans-Dec-2-enoyl-[acyl-carrier protein] <=> Cis-dec-3-enoyl-[acyl-carrier protein] (n-C10:1)  (cytosol)
   Genes: WP_051653247.1

50. 3-oxoacyl-[acyl-carrier-protein] synthase (n-C12:1) (3OAS121), EC 2.3.1.41
   Cis-dec-3-enoyl-[acyl-carrier protein] (n-C10:1) + H+ + Malonyl-[acyl-carrier protein] => 3-oxo-cis-dodec-5-enoyl-[acyl-carrier protein] + Acyl carrier protein + CO2  (cytosol)
   Genes: WP_035862361.1 or WP_035863633.1 or WP_035864511.1 or WP_084224028.1

51. 3-oxoacyl-[acyl-carrier-protein] reductase (n-C12:1) (3OAR121), EC 1.1.1.100
   3-oxo-cis-dodec-5-enoyl-[acyl-carrier protein] + H+ + Nicotinamide adenine dinucleotide phosphate - reduced => (R)-3-hydroxy-cis-dodec-5-enoyl-[acyl-carrier protein] + Nicotinamide adenine dinucleotide phosphate  (cytosol)
   Genes: WP_035861964.1 or WP_035864662.1 or WP_035868489.1 or WP_084224001.1

52. 3-hydroxyacyl-[acyl-carrier-protein] dehydratase (n-C12:1) (3HAD121), EC 4.2.1.61
   (R)-3-hydroxy-cis-dodec-5-enoyl-[acyl-carrier protein] => H2O + Trans-3-cis-5-dodecenoyl-[acyl-carrier protein]  (cytosol)
   Genes: WP_051653247.1

53. Enoyl-[acyl-carrier-protein] reductase (NADH) (n-C12:1) (EAR121x), EC 1.3.1.9
   H+ + Nicotinamide adenine dinucleotide - reduced + Trans-3-cis-5-dodecenoyl-[acyl-carrier protein] => Cis-dodec-5-enoyl-[acyl-carrier protein] (n-C12:1) + Nicotinamide adenine dinucleotide  (cytosol)
   Genes: WP_035857968.1

54. 3-oxoacyl-[acyl-carrier-protein] synthase (n-C14:1) (3OAS141), EC 2.3.1.41
   Cis-dodec-5-enoyl-[acyl-carrier protein] (n-C12:1) + H+ + Malonyl-[acyl-carrier protein] => 3-oxo-cis-myristol-7-eoyl-[acyl-carrier protein] + Acyl carrier protein + CO2  (cytosol)
   Genes: WP_035862361.1 or WP_035863633.1 or WP_035864511.1 or WP_084224028.1

55. 3-oxoacyl-[acyl-carrier-protein] reductase (n-C14:1) (3OAR141), EC 1.1.1.100
   3-oxo-cis-myristol-7-eoyl-[acyl-carrier protein] + H+ + Nicotinamide adenine dinucleotide phosphate - reduced => (R)-3-hydroxy-cis-myristol-7-eoyl-[acyl-carrier protein] + Nicotinamide adenine dinucleotide phosphate  (cytosol)
   Genes: WP_035861964.1 or WP_035864662.1 or WP_035868489.1 or WP_084224001.1

56. 3-hydroxyacyl-[acyl-carrier-protein] dehydratase (n-C14:1) (3HAD141), EC 4.2.1.61
   (R)-3-hydroxy-cis-myristol-7-eoyl-[acyl-carrier protein] => H2O + Trans-3-cis-7-myristoleoyl-[acyl-carrier protein]  (cytosol)
   Genes: WP_051653247.1

57. Enoyl-[acyl-carrier-protein] reductase (NADH) (n-C14:1) (EAR141x), EC 1.3.1.9
   H+ + Nicotinamide adenine dinucleotide - reduced + Trans-3-cis-7-myristoleoyl-[acyl-carrier protein] => Nicotinamide adenine dinucleotide + Cis-tetradec-7-enoyl-[acyl-carrier protein] (n-C14:1)  (cytosol)
   Genes: WP_035857968.1

58. D-alanine-D-alanine ligase (reversible) (ALAALAr), EC 6.3.2.4
   2 D-Alanine + ATP <=> ADP + D-Alanyl-D-alanine + H+ + Phosphate  (cytosol)
   Genes: WP_035861653.1 or WP_035866471.1

59. UDP-N-acetylmuramoyl-L-alanyl-D-glutamyl-meso-2,6-diaminopimeloyl-D-alanyl-D-alanine synthetase (UGMDDS), EC 6.3.2.10
   D-Alanyl-D-alanine + ATP + UDP-N-acetylmuramoyl-L-alanyl-D-gamma-glutamyl-meso-2,6-diaminopimelate => ADP + H+ + Phosphate + UDP-N-acetylmuramoyl-L-alanyl-D-glutamyl-meso-2,6-diaminopimeloyl-D-alanyl-D-alanine  (cytosol)
   Genes: WP_035861664.1

60. Phospho-N-acetylmuramoyl-pentapeptide-transferase (meso-2,6-diaminopimelate) (PAPPT3), EC 2.7.8.13
   Undecaprenyl phosphate + UDP-N-acetylmuramoyl-L-alanyl-D-glutamyl-meso-2,6-diaminopimeloyl-D-alanyl-D-alanine => Undecaprenyl-diphospho-N-acetylmuramoyl-L-alanyl-D-glutamyl-meso-2,6-diaminopimeloyl-D-alanyl-D-alanine + UMP  (cytosol)
   Genes: WP_035861658.1

61. UDP-N-acetylglucosamine-N-acetylmuramyl-(pentapeptide)pyrophosphoryl-undecaprenol N-acetylglucosamine transferase (UAGPT3), EC 2.4.1.227
   UDP-N-acetyl-D-glucosamine + Undecaprenyl-diphospho-N-acetylmuramoyl-L-alanyl-D-glutamyl-meso-2,6-diaminopimeloyl-D-alanyl-D-alanine => H+ + Undecaprenyl-diphospho-N-acetylmuramoyl-(N-acetylglucosamine)-L-ala-D-glu-meso-2,6-diaminopimeloyl-D-ala-D-ala + UDP  (cytosol)
   Genes: WP_035861656.1 or WP_035868331.1

62. PBP substrate translocator (UAAGMDt)
   Undecaprenyl-diphospho-N-acetylmuramoyl-(N-acetylglucosamine)-L-ala-D-glu-meso-2,6-diaminopimeloyl-D-ala-D-ala [cytosol] <=> Undecaprenyl-diphospho-N-acetylmuramoyl-(N-acetylglucosamine)-L-ala-D-glu-meso-2,6-diaminopimeloyl-D-ala-D-ala [extracellular space]
   Genes: WP_084223347.1

63. Murein polymerizing transglycosylase 2 (three linked units) (MPTG2ex)
   Two linked disacharide pentapeptide murein units (uncrosslinked, middle of chain) + Undecaprenyl-diphospho-N-acetylmuramoyl-(N-acetylglucosamine)-L-ala-D-glu-meso-2,6-diaminopimeloyl-D-ala-D-ala => H+ + Three linked disacharide pentapeptide murein units (uncrosslinked, middle of chain) + Undecaprenyl diphosphate  (extracellular space)
   Genes: WP_035864048.1

64. Murein crosslinking transpeptidase 1A:(A2pm->D-ala) (periplasm) (MCTP2Aex)
   Three linked disacharide pentapeptide murein units (uncrosslinked, middle of chain) => 2 D-Alanine + Three disacharide linked murein units (pentapeptide crosslinked tetrapeptide (A2pm->D-ala) tetrapeptide corsslinked tetrapeptide (A2pm->D-ala)) (middle of chain)  (extracellular space)
   Genes: WP_035864048.1

65. Murein D,D-carboxypeptidase (murein5px4px4p) (periplasm) (MDDCP2ex), EC 3.4.16.4
   H2O + Three disacharide linked murein units (pentapeptide crosslinked tetrapeptide (A2pm->D-ala) tetrapeptide corsslinked tetrapeptide (A2pm->D-ala)) (middle of chain) => D-Alanine + Three disacharide linked murein units (tetrapeptide crosslinked tetrapeptide (A2pm->D-ala) & tetrapeptide corsslinked tetrapeptide (A2pm->D-ala)) (middle of chain)  (extracellular space)
   Genes: WP_051653287.1

66. Murein polymerizing transglycosylase (MPTGex)
   2 Undecaprenyl-diphospho-N-acetylmuramoyl-(N-acetylglucosamine)-L-ala-D-glu-meso-2,6-diaminopimeloyl-D-ala-D-ala => 2 H+ + Two linked disacharide pentapeptide murein units (uncrosslinked, middle of chain) + 2 Undecaprenyl diphosphate  (extracellular space)
   Genes: WP_035864048.1

67. Murein crosslinking transpeptidase 1A:(A2pm->D-ala) (periplasm) (MCTP1Aex)
   Two linked disacharide pentapeptide murein units (uncrosslinked, middle of chain) => D-Alanine + Two disacharide linked murein units, pentapeptide crosslinked tetrapeptide (A2pm->D-ala) (middle of chain)  (extracellular space)
   Genes: WP_035864048.1

68. Murein D,D-carboxypeptidase (murein5px4p) (periplasm) (MDDCP1ex), EC 3.4.16.4
   H2O + Two disacharide linked murein units, pentapeptide crosslinked tetrapeptide (A2pm->D-ala) (middle of chain) => D-Alanine + Two disacharide linked murein units, tetrapeptide corsslinked tetrapeptide (A2pm->D-ala) (middle of chain)  (extracellular space)
   Genes: WP_051653287.1

69. Murein crosslinking transpeptidase 1B:(A2pm->A2pm) (periplasm) (MCTP1Bex)
   Two linked disacharide pentapeptide murein units (uncrosslinked, middle of chain) => D-Alanyl-D-alanine + Two disacharide linked murein units, pentapeptide corsslinked tripeptide (A2pm->A2pm) (middle of chain)  (extracellular space)
   Genes: WP_035864048.1

70. Murein D,D-carboxypeptidase (murein5p5p) (periplasm) (MDDCP3ex), EC 3.4.16.4
   H2O + Two linked disacharide pentapeptide murein units (uncrosslinked, middle of chain) => D-Alanine + Two linked disacharide pentapeptide and tetrapeptide murein units (uncrosslinked, middle of chain)  (extracellular space)
   Genes: WP_051653287.1

71. Murein D,D-carboxypeptidase (murein5p4p) (periplasm) (MDDCP4ex), EC 3.4.16.4
   H2O + Two linked disacharide pentapeptide and tetrapeptide murein units (uncrosslinked, middle of chain) => D-Alanine + Two linked disacharide tetrapeptide murein units (uncrosslinked, middle of chain)  (extracellular space)
   Genes: WP_051653287.1

72. Ethanolamine ammonia-lyase (ETHAAL), EC 4.3.1.7
   Ethanolamine => Acetaldehyde + Ammonium  (cytosol)

73. Fatty-acid-CoA ligase (decanoate transport via vectoral Co-A coupling) (FACOAL100t2pp)
   ATP [cytosol] + Coenzyme A [cytosol] + Decanoate (n-C10:0) [periplasm] + H+ [periplasm] => AMP [cytosol] + Decanoyl-CoA (n-C10:0CoA) [cytosol] + H+ [cytosol] + Diphosphate [cytosol]
   Genes: WP_035858398.1 or WP_035858627.1 or WP_035860738.1 or WP_035864206.1 or WP_063750190.1 or WP_084223811.1

74. Fatty-acid-CoA thioesterase (decanoate) (FACOAE100), EC 3.1.2.2
   Decanoyl-CoA (n-C10:0CoA) + H2O => Coenzyme A + Decanoate (n-C10:0) + H+  (cytosol)
   Genes: WP_035867328.1 or WP_035868429.1

75. Fatty-acid-CoA ligase (dodecanoate transport via vectoral Co-A coupling) (FACOAL120t2pp)
   ATP [cytosol] + Coenzyme A [cytosol] + Dodecanoate (n-C12:0) [periplasm] + H+ [periplasm] => AMP [cytosol] + Dodecanoyl-CoA (n-C12:0CoA) [cytosol] + H+ [cytosol] + Diphosphate [cytosol]
   Genes: WP_035858398.1 or WP_035858627.1 or WP_035860738.1 or WP_035864206.1 or WP_063750190.1 or WP_084223811.1

76. Fatty-acid-CoA thioesterase (dodecanoate) (FACOAE120), EC 3.1.2.2
   Dodecanoyl-CoA (n-C12:0CoA) + H2O => Coenzyme A + Dodecanoate (n-C12:0) + H+  (cytosol)
   Genes: WP_035867328.1 or WP_035868429.1

77. Fatty-acid-CoA ligase (tetradecanoate transport via vectoral Co-A coupling) (FACOAL140t2pp)
   ATP [cytosol] + Coenzyme A [cytosol] + H+ [periplasm] + Tetradecanoate (n-C14:0) [periplasm] => AMP [cytosol] + H+ [cytosol] + Diphosphate [cytosol] + Tetradecanoyl-CoA (n-C14:0CoA) [cytosol]
   Genes: WP_035858398.1 or WP_035858627.1 or WP_035860738.1 or WP_035864206.1 or WP_063750190.1 or WP_084223811.1

78. Fatty-acid-CoA thioesterase (tetradecanoate) (FACOAE140), EC 3.1.2.2
   H2O + Tetradecanoyl-CoA (n-C14:0CoA) => Coenzyme A + H+ + Tetradecanoate (n-C14:0)  (cytosol)
   Genes: WP_035867328.1 or WP_035868429.1

79. Fatty-acid-CoA ligase (tetradecenoate transport via vectoral Co-A coupling) (FACOAL141t2pp)
   ATP [cytosol] + Coenzyme A [cytosol] + H+ [periplasm] + Tetradecenoate (n-C14:1) [periplasm] => AMP [cytosol] + H+ [cytosol] + Diphosphate [cytosol] + Tetradecenoyl-CoA (n-C14:1CoA) [cytosol]
   Genes: WP_035858398.1 or WP_035858627.1 or WP_035864206.1 or WP_084223811.1

80. Fatty-acid-CoA thioesterase (tetradecenoate) (FACOAE141)
   H2O + Tetradecenoyl-CoA (n-C14:1CoA) => Coenzyme A + H+ + Tetradecenoate (n-C14:1)  (cytosol)
   Genes: WP_035867328.1 or WP_035868429.1

81. Fatty-acid-CoA ligase (hexadecanoate transport via vectoral Co-A coupling) (FACOAL160t2pp)
   ATP [cytosol] + Coenzyme A [cytosol] + H+ [periplasm] + Hexadecanoate (n-C16:0) [periplasm] => AMP [cytosol] + H+ [cytosol] + Palmitoyl-CoA (n-C16:0CoA) [cytosol] + Diphosphate [cytosol]
   Genes: WP_035858398.1 or WP_035858627.1 or WP_035860738.1 or WP_035864206.1 or WP_063750190.1 or WP_084223811.1

82. Fatty-acid-CoA thioesterase (hexadecanoate) (FACOAE160), EC 3.1.2.22
   H2O + Palmitoyl-CoA (n-C16:0CoA) => Coenzyme A + H+ + Hexadecanoate (n-C16:0)  (cytosol)
   Genes: WP_035867328.1 or WP_035868429.1

83. Fatty-acid-CoA ligase (hexadecenoate transport via vectoral Co-A coupling) (FACOAL161t2pp)
   ATP [cytosol] + Coenzyme A [cytosol] + H+ [periplasm] + Hexadecenoate (n-C16:1) [periplasm] => AMP [cytosol] + H+ [cytosol] + Hexadecenoyl-CoA (n-C16:1CoA) [cytosol] + Diphosphate [cytosol]
   Genes: WP_035858398.1 or WP_035858627.1 or WP_035864206.1 or WP_084223811.1

84. Fatty-acid-CoA thioesterase (hexadecenoate) (FACOAE161)
   H2O + Hexadecenoyl-CoA (n-C16:1CoA) => Coenzyme A + H+ + Hexadecenoate (n-C16:1)  (cytosol)
   Genes: WP_035867328.1 or WP_035868429.1

85. Fatty-acid-CoA ligase (octadecanoate transport via vectoral Co-A coupling) (FACOAL180t2pp)
   ATP [cytosol] + Coenzyme A [cytosol] + H+ [periplasm] + Octadecanoate (n-C18:0) [periplasm] => AMP [cytosol] + H+ [cytosol] + Diphosphate [cytosol] + Stearoyl-CoA (n-C18:0CoA) [cytosol]
   Genes: WP_035858398.1 or WP_035858627.1 or WP_035864206.1 or WP_084223811.1

86. Fatty-acid-CoA thioesterase (octadecanoate) (FACOAE180), EC 3.1.2.2
   H2O + Stearoyl-CoA (n-C18:0CoA) => Coenzyme A + H+ + Octadecanoate (n-C18:0)  (cytosol)
   Genes: WP_035867328.1 or WP_035868429.1

87. Fatty-acid-CoA ligase (octadecenoate transport via vectoral Co-A coupling) (FACOAL181t2pp)
   ATP [cytosol] + Coenzyme A [cytosol] + H+ [periplasm] + Octadecenoate (n-C18:1) [periplasm] => AMP [cytosol] + H+ [cytosol] + Octadecenoyl-CoA (n-C18:1CoA) [cytosol] + Diphosphate [cytosol]
   Genes: WP_035858398.1 or WP_035858627.1 or WP_035864206.1 or WP_084223811.1

88. Fatty-acid-CoA thioesterase (octadecenoate) (FACOAE181)
   H2O + Octadecenoyl-CoA (n-C18:1CoA) => Coenzyme A + H+ + Octadecenoate (n-C18:1)  (cytosol)
   Genes: WP_035867328.1 or WP_035868429.1

89. Fatty-acid-CoA ligase (hexanoate transport via vectoral Co-A coupling) (FACOAL60t2pp)
   ATP [cytosol] + Coenzyme A [cytosol] + H+ [periplasm] + Hexanoate (n-C6:0) [periplasm] => AMP [cytosol] + H+ [cytosol] + Hexanoyl-CoA (n-C6:0CoA) [cytosol] + Diphosphate [cytosol]
   Genes: WP_035858398.1 or WP_035858627.1 or WP_035860738.1 or WP_035864206.1 or WP_063750190.1 or WP_084223811.1

90. Fatty-acid-CoA thioesterase (hexanoate) (FACOAE60)
   H2O + Hexanoyl-CoA (n-C6:0CoA) => Coenzyme A + H+ + Hexanoate (n-C6:0)  (cytosol)
   Genes: WP_035867328.1 or WP_035868429.1

91. Fatty-acid-CoA ligase (octanoate transport via vectoral Co-A coupling) (FACOAL80t2pp)
   ATP [cytosol] + Coenzyme A [cytosol] + H+ [periplasm] + Octanoate (n-C8:0) [periplasm] => AMP [cytosol] + H+ [cytosol] + Octanoyl-CoA (n-C8:0CoA) [cytosol] + Diphosphate [cytosol]
   Genes: WP_035858398.1 or WP_035858627.1 or WP_035860738.1 or WP_035864206.1 or WP_063750190.1 or WP_084223811.1

92. Fatty-acid-CoA thioesterase (octanoate) (FACOAE80)
   H2O + Octanoyl-CoA (n-C8:0CoA) => Coenzyme A + H+ + Octanoate (n-C8:0)  (cytosol)
   Genes: WP_035867328.1 or WP_035868429.1

93. Glucosamine-1-phosphate N-acetyltransferase (G1PACT), EC 2.3.1.157
   Acetyl-CoA + D-Glucosamine 1-phosphate => N-Acetyl-D-glucosamine 1-phosphate + Coenzyme A + H+  (cytosol)
   Genes: WP_035865355.1

94. UDP-N-acetylglucosamine diphosphorylase (UAGDP), EC 2.7.7.23
   N-Acetyl-D-glucosamine 1-phosphate + H+ + UTP => Diphosphate + UDP-N-acetyl-D-glucosamine  (cytosol)
   Genes: WP_035865355.1

95. UDP-N-acetylglucosamine 1-carboxyvinyltransferase (UAGCVT), EC 2.5.1.7
   Phosphoenolpyruvate + UDP-N-acetyl-D-glucosamine => Phosphate + UDP-N-acetyl-3-O-(1-carboxyvinyl)-D-glucosamine  (cytosol)
   Genes: WP_035863142.1

96. UDP-N-acetylenolpyruvoylglucosamine reductase (UAPGR), EC 1.3.1.98
   H+ + Nicotinamide adenine dinucleotide phosphate - reduced + UDP-N-acetyl-3-O-(1-carboxyvinyl)-D-glucosamine => Nicotinamide adenine dinucleotide phosphate + UDP-N-acetylmuramate  (cytosol)
   Genes: WP_035863583.1

97. UDP-N-acetylmuramoyl-L-alanine synthetase (UAMAS), EC 6.3.2.8
   L-Alanine + ATP + UDP-N-acetylmuramate => ADP + H+ + Phosphate + UDP-N-acetylmuramoyl-L-alanine  (cytosol)
   Genes: WP_035866993.1

98. UDP-N-acetylmuramoyl-L-alanyl-D-glutamate synthetase (UAMAGS), EC 6.3.2.9
   ATP + D-Glutamate + UDP-N-acetylmuramoyl-L-alanine => ADP + H+ + Phosphate + UDP-N-acetylmuramoyl-L-alanyl-D-glutamate  (cytosol)
   Genes: WP_035871428.1

99. UDP-N-acetylmuramoyl-L-alanyl-D-glutamyl-meso-2,6-diaminopimelate synthetase (UAAGDS), EC 6.3.2.13
   Meso-2,6-Diaminoheptanedioate + ATP + UDP-N-acetylmuramoyl-L-alanyl-D-glutamate => ADP + H+ + Phosphate + UDP-N-acetylmuramoyl-L-alanyl-D-gamma-glutamyl-meso-2,6-diaminopimelate  (cytosol)
   Genes: WP_084223431.1

100. Alpha-D-glucose cytidylyltransferase (G1PCTYT), EC 2.7.7.33
   CTP + D-Glucose 1-phosphate + H+ <=> Diphosphate + CDP-glucose  (cytosol)

101. CDP glucose 4 6 dehydratase (CDPGLC46DH), EC 4.2.1.45
   CDP-glucose => H2O + CDP-4-dehydro-6-deoxy-D-glucose  (cytosol)

102. CDP 4 dehydro 6 deoxyglucose reductase (CDP4D6DGLCRx)
   H+ + Nicotinamide adenine dinucleotide - reduced + CDP-4-dehydro-6-deoxy-D-glucose => H2O + Nicotinamide adenine dinucleotide + CDP-4-dehydro-3-6-dideoxy-D-glucose  (cytosol)

103. CDP abequose synthase (CDPABEQS)
   H+ + Nicotinamide adenine dinucleotide - reduced + CDP-4-dehydro-3-6-dideoxy-D-glucose => Nicotinamide adenine dinucleotide + CDP-abequose  (cytosol)

104. Glucose-1-phosphate thymidylyltransferase (G1PTT), EC 2.7.7.24
   DTTP + D-Glucose 1-phosphate + H+ => DTDPglucose + Diphosphate  (cytosol)
   Genes: WP_035860624.1

105. DTDPglucose 4,6-dehydratase (TDPGDH), EC 4.2.1.46
   DTDPglucose => DTDP-4-dehydro-6-deoxy-D-glucose + H2O  (cytosol)
   Genes: WP_035860621.1 or WP_035866412.1

106. DTDP-4-dehydrorhamnose 3,5-epimerase (TDPDRE), EC 5.1.3.13
   DTDP-4-dehydro-6-deoxy-D-glucose => DTDP-4-dehydro-6-deoxy-L-mannose  (cytosol)

107. DTDP-4-dehydrorhamnose reductase (TDPDRR), EC 1.1.1.133
   DTDP-4-dehydro-6-deoxy-L-mannose + H+ + Nicotinamide adenine dinucleotide phosphate - reduced => DTDP-L-rhamnose + Nicotinamide adenine dinucleotide phosphate  (cytosol)
   Genes: WP_084223742.1

108. UTP-glucose-1-phosphate uridylyltransferase (irreversible) (GALUi), EC 2.7.7.9
   D-Glucose 1-phosphate + H+ + UTP => Diphosphate + UDPglucose  (cytosol)
   Genes: WP_035860701.1 or WP_035860916.1 or WP_035865279.1

109. UDPglucose 6-dehydrogenase (UDPGD), EC 1.1.1.22
   H2O + 2 Nicotinamide adenine dinucleotide + UDPglucose => 3 H+ + 2 Nicotinamide adenine dinucleotide - reduced + UDP-D-glucuronate  (cytosol)
   Genes: WP_035863262.1 or WP_035865380.1

110. Glutamine-fructose-6-phosphate transaminase (GF6PTA), EC 2.6.1.16
   D-Fructose 6-phosphate + L-Glutamine => D-Glucosamine 6-phosphate + L-Glutamate  (cytosol)
   Genes: WP_035859052.1 or WP_035863482.1 or WP_035864960.1 or WP_035865854.1

111. Phosphoglucosamine mutase (PGAMT), EC 5.4.2.10
   D-Glucosamine 1-phosphate <=> D-Glucosamine 6-phosphate  (cytosol)

112. Glutamate racemase (GLUR), EC 5.1.1.3
   D-Glutamate <=> L-Glutamate  (cytosol)
   Genes: WP_035860601.1

113. Murein D,D-carboxypeptidase (murein5p3p) (periplasm) (MDDCP5ex), EC 3.4.16.4
   H2O + Two linked disacharide pentapeptide and tripeptide murein units (uncrosslinked, middle of chain) => D-Alanine + Two linked disacharide tetrapeptide and tripeptide murein units (uncrosslinked, middle of chain)  (extracellular space)
   Genes: WP_051653287.1

114. Myo-inositol 1-phosphatase (MI1PP), EC 3.1.3.25
   H2O + 1D-myo-Inositol 1-phosphate => Myo-Inositol + Phosphate  (cytosol)
   Genes: WP_035865794.1 or WP_035873649.1 or WP_084223494.1 or WP_084223999.1

115. O-antigen Acetyl-Transferase (OACT)
   Acetyl-CoA + Undecaprenyl diphosphate galactose-rhamnose-mannose-abequose => Coenzyme A + Undecaprenyl diphosphate galactose-rhamnose-mannose-abequose-acetyl  (cytosol)

116. Undecaprenyl-diphosphatase (UDCPDP)
   H2O + Undecaprenyl diphosphate => H+ + Phosphate + Undecaprenyl phosphate  (cytosol)
   Genes: WP_035860556.1 or WP_035869312.1

117. GDP-mannose phyrophosphatase (GDPMNP), EC 3.6.1.21
   GDP-D-mannose + H2O => GMP + 2 H+ + D-Mannose 1-phosphate  (cytosol)
   Genes: WP_035869456.1

118. Mannose-1-phosphate guanylyltransferase (GDP) (MAN1PT2), EC 2.7.7.22
   GDP + H+ + D-Mannose 1-phosphate => GDP-D-mannose + Phosphate  (cytosol)
   Genes: WP_063750165.1

Genes: WP_051653247.1, WP_035861964.1, WP_035864662.1, WP_035868489.1, WP_084224001.1, WP_035862361.1, WP_035863633.1, WP_035864511.1, WP_035867401.1, WP_084224027.1, WP_084224028.1, WP_035861782.1, WP_035871011.1, WP_035861653.1, WP_035866471.1, WP_035857968.1, WP_035867328.1, WP_035868429.1, WP_035858398.1, WP_035858627.1, WP_035860738.1, WP_035864206.1, WP_063750190.1, WP_084223811.1, WP_035865355.1, WP_035860624.1, WP_035860701.1, WP_035860916.1, WP_035865279.1, WP_035869456.1, WP_035859052.1, WP_035863482.1, WP_035864960.1, WP_035865854.1, WP_035860601.1, WP_063750165.1, WP_035864048.1, WP_051653287.1, WP_035865794.1, WP_035873649.1, WP_084223494.1, WP_084223999.1, WP_035861658.1, WP_084223742.1, WP_035860621.1, WP_035866412.1, WP_084223431.1, WP_084223347.1, WP_035863142.1, WP_035861656.1, WP_035868331.1, WP_035871428.1, WP_035866993.1, WP_035863583.1, WP_035860556.1, WP_035869312.1, WP_035863262.1, WP_035865380.1, WP_035861664.1